Pathway: Porphyrin metabolism - Cronobacter turicensis
KEGG pathway ctu00860
Organism: Cronobacter turicensis (Prokaryotes > Bacteria > Enterobacteria > Cronobacter)
Derived from the reference map by orthology, which does not show that the pathway is active here.
Class: Metabolism > Metabolism of cofactors and vitamins

Porphyrins are a group of chemical compounds with the backbone ring structure consisting of four linked pyrrole units. Metal complexes of porphyrins, as well as those of corrinoids with the one-carbon shorter ring structure, play important biological roles. They include iron-containing heme, magnesium-containing chlorophyll, nickel-containing coenzyme F430 and cobalt-containing cobamide (such as vitamin B12 coenzyme) as shown in this map.

## Heme biosynthesis, plants and bacteria, glutamate => heme (module M00121, complete in this genome)
(1) L-Glutamate => L-Glutamyl-tRNA(Glu). tRNA(Glu) + L-Glutamate + ATP <=> L-Glutamyl-tRNA(Glu) + Diphosphate + AMP (R05578, EC 6.1.1.17). Catalysed by glutamyl-tRNA synthetase: gltX (CTU_30050).
(2) L-Glutamyl-tRNA(Glu) => (S)-4-Amino-5-oxopentanoate. L-Glutamyl-tRNA(Glu) + NADPH + H+ <=> (S)-4-Amino-5-oxopentanoate + tRNA(Glu) + NADP+ (R04109, EC 1.2.1.70). Catalysed by glutamyl-tRNA reductase: hemA (CTU_24240).
(3) (S)-4-Amino-5-oxopentanoate => 5-Aminolevulinate. 5-Aminolevulinate <=> (S)-4-Amino-5-oxopentanoate (R02272, EC 5.4.3.8). Catalysed by glutamate-1-semialdehyde 2,1-aminomutase: hemL (CTU_07850).
(4) 5-Aminolevulinate => Porphobilinogen. 2 5-Aminolevulinate <=> Porphobilinogen + 2 H2O (R00036, EC 4.2.1.24). Catalysed by porphobilinogen synthase: hemB (CTU_09440).
(5) Porphobilinogen => Hydroxymethylbilane. 4 Porphobilinogen + H2O <=> Hydroxymethylbilane + 4 Ammonia (R00084, EC 2.5.1.61). Catalysed by hydroxymethylbilane synthase: hemC (CTU_02370).
(6) Hydroxymethylbilane => Uroporphyrinogen III. Hydroxymethylbilane <=> Uroporphyrinogen III + H2O (R03165, EC 4.2.1.75). Catalysed by uroporphyrinogen-III synthase: hemD (CTU_02360).
(7) Uroporphyrinogen III => Coproporphyrinogen III. Uroporphyrinogen III <=> Coproporphyrinogen III + 4 CO2 (R03197, EC 4.1.1.37). Catalysed by uroporphyrinogen decarboxylase: hemE (CTU_03080).
(8) Coproporphyrinogen III => Protoporphyrinogen IX. Coproporphyrinogen III + Oxygen <=> Protoporphyrinogen IX + 2 CO2 + 2 H2O (R03220, EC 1.3.3.3). Catalysed by coproporphyrinogen III oxidase: hemF (CTU_30290). Alternatively: Coproporphyrinogen III + 2 S-Adenosyl-L-methionine <=> Protoporphyrinogen IX + 2 CO2 + 2 L-Methionine + 2 5'-Deoxyadenosine (R06895, EC 1.3.98.3). Catalysed by oxygen-independent coproporphyrinogen III oxidase: hemN (CTU_41880).
(9) Protoporphyrinogen IX => Protoporphyrin. Protoporphyrinogen IX + 3 Quinone <=> Protoporphyrin + 3 Hydroquinone (R09489, EC 1.3.5.3). Catalysed by menaquinone-dependent protoporphyrinogen oxidase: hemG (CTU_02810).
(10) Protoporphyrin => Heme. Protoporphyrin + Fe2+ <=> Heme + 2 H+ (R00310, EC 4.98.1.1). Catalysed by protoporphyrin/coproporphyrin ferrochelatase: hemH (CTU_10850).

## Siroheme biosynthesis, glutamyl-tRNA => siroheme (module M00846, complete in this genome)
(1) L-Glutamyl-tRNA(Glu) => (S)-4-Amino-5-oxopentanoate. Reaction R04109 (hemA), as in step 2 of module M00121.
(2) (S)-4-Amino-5-oxopentanoate => 5-Aminolevulinate. Reaction R02272 (hemL), as in step 3 of module M00121.
(3) 5-Aminolevulinate => Porphobilinogen. Reaction R00036 (hemB), as in step 4 of module M00121.
(4) Porphobilinogen => Hydroxymethylbilane. Reaction R00084 (hemC), as in step 5 of module M00121.
(5) Hydroxymethylbilane => Uroporphyrinogen III. Reaction R03165 (hemD), as in step 6 of module M00121.
(6) Uroporphyrinogen III => Precorrin 2. 2 S-Adenosyl-L-methionine + Uroporphyrinogen III <=> 2 S-Adenosyl-L-homocysteine + Precorrin 2 (R03194, EC 2.1.1.107). Catalysed by uroporphyrin-III C-methyltransferase / precorrin-2 dehydrogenase / sirohydrochlorin ferrochelatase: cysG1 (CTU_33260), cysG2 (CTU_38860); uroporphyrin-III C-methyltransferase: hemX (CTU_02350).
(7) Precorrin 2 => Sirohydrochlorin. Precorrin 2 + NAD+ <=> Sirohydrochlorin + NADH + H+ (R03947, EC 1.3.1.76). Catalysed by uroporphyrin-III C-methyltransferase / precorrin-2 dehydrogenase / sirohydrochlorin ferrochelatase: cysG1, cysG2.
(8) Sirohydrochlorin => Siroheme. Siroheme + 2 H+ <=> Fe2+ + Sirohydrochlorin (R02864, EC 4.99.1.4). Catalysed by uroporphyrin-III C-methyltransferase / precorrin-2 dehydrogenase / sirohydrochlorin ferrochelatase: cysG1, cysG2.

## Further reactions
* Cob(II)yrinate a,c diamide => Adenosyl cobyrinate a,c diamide. 2 ATP + 2 Cob(II)yrinate a,c diamide + [Reduced NADPH---hemoprotein reductase] <=> 2 Triphosphate + 2 Adenosyl cobyrinate a,c diamide + [Oxidized NADPH---hemoprotein reductase] (R12184, EC 2.5.1.17). Catalysed by cob(I)alamin adenosyltransferase: btuR (CTU_23520).
* N1-(5-Phospho-alpha-D-ribosyl)-5,6-dimethylbenzimidazole => alpha-Ribazole. N1-(5-Phospho-alpha-D-ribosyl)-5,6-dimethylbenzimidazole + H2O <=> alpha-Ribazole + Orthophosphate (R04594, EC 3.1.3.73). Catalysed by alpha-ribazole phosphatase: cobC (CTU_12710).
* Coproporphyrin III => Fe-coproporphyrin III. Fe-coproporphyrin III + 2 H+ <=> Coproporphyrin III + Fe2+ (R11329, EC 4.99.1.9). Catalysed by protoporphyrin/coproporphyrin ferrochelatase: hemH.
* Cob(I)yrinate a,c diamide => Adenosyl cobyrinate a,c diamide. Cob(I)yrinate a,c diamide + ATP <=> Adenosyl cobyrinate a,c diamide + Triphosphate (R05220, EC 2.5.1.17). Catalysed by cob(I)alamin adenosyltransferase: btuR.
* Uroporphyrinogen I => Coproporphyrinogen I. Uroporphyrinogen I <=> Coproporphyrinogen I + 4 CO2 (R04972, EC 4.1.1.37). Catalysed by uroporphyrinogen decarboxylase: hemE.
* Fe2+ => Fe3+. Oxygen + 4 Fe2+ + 4 H+ <=> 4 Fe3+ + 2 H2O (R00078, EC 1.16.3.1). Catalysed by bacterioferritin: bfr (CTU_38500).
* Heme => Heme O. Heme + H2O + trans,trans-Farnesyl diphosphate <=> Heme O + Diphosphate (R07411, EC 2.5.1.141). Catalysed by heme o synthase: cyoE (CTU_10040).
* Cob(I)alamin => Cobamide coenzyme. ATP + Cob(I)alamin <=> Triphosphate + Cobamide coenzyme (R01492, EC 2.5.1.17). Catalysed by cob(I)alamin adenosyltransferase: btuR.
* Cobinamide => Adenosyl cobinamide. ATP + Cobinamide <=> Triphosphate + Adenosyl cobinamide (R07268, EC 2.5.1.17). Catalysed by cob(I)alamin adenosyltransferase: btuR.

## Modules complete in this genome
* Heme biosynthesis, plants and bacteria, glutamate => heme (M00121)
* Siroheme biosynthesis, glutamyl-tRNA => siroheme (M00846)
